# Cd48
Organism: Mus musculus (translated from human by orthology)
Evidence: text mining, prediction, high-throughput screens or automatic expansion of pathway diagrams; not curated as such by hand
Identifier: P18181
Protein name: CD48 antigen

Text-mined or predicted regulation:
1. Transcription factors without a cited paper, each regulates transcription of Cd48: Ctcf, Ets1, Mitf, Sox2, Stat1 [PAZAR, DoRothEA confidence D]; Ep300 [ENCODE-distal]; Srf [ENCODE-proximal]; Znf207 [ReMap, DoRothEA confidence D]